Organism: Dorcoceras hygrometricum
Source: PlantRegMap
Method: promoter scan with the factor's binding motif, no further support

Genes with the motif in their promoter (449):
F511_23629, F511_40433, F511_45100, F511_40434, F511_36071, F511_17321, F511_20239, F511_45772, F511_22597, F511_25660, F511_00640, F511_41367, F511_08933, F511_40487, F511_44704, F511_31405, F511_26837, F511_40519, F511_01526, F511_46997, F511_14036, F511_37717, F511_23175, F511_41182, F511_03041,
F511_17891, F511_04900, F511_16474, F511_22817, F511_01940, F511_42526, F511_12526, F511_24053, F511_11675, F511_08520, F511_19829, F511_33041, F511_41091, F511_27992, F511_25570, F511_40726, F511_40309, F511_43433, F511_25468, F511_18272, F511_11841, F511_08661, F511_37433, F511_39394, F511_42093,
F511_18040, F511_09453, F511_17119, F511_26595, F511_39120, F511_21744, F511_36223, F511_23415, F511_21087, F511_05075, F511_46775, F511_20185, F511_33485, F511_00186, F511_21825, F511_25648, F511_13797, F511_15373, F511_21147, F511_28374, F511_03027, F511_10888, F511_07728, F511_08230, F511_38515,
F511_13969, F511_15584, F511_05015, F511_11453, F511_38213, F511_07004, F511_45623, F511_18611, F511_08767, F511_43168, F511_36849, F511_02771, F511_25836, F511_44841, F511_44656, F511_39784, F511_28257, F511_15583, F511_45674, F511_44581, F511_06036, F511_38847, F511_40322, F511_43733, F511_46188,
F511_37315, F511_28896, F511_41327, F511_45234, F511_39977, F511_34585, F511_33669, F511_20376, F511_31274, F511_39669, F511_19438, F511_05999, F511_43555, F511_10625, F511_45828, F511_37039, F511_10580, F511_27316, F511_18206, F511_05018, F511_06650, F511_03872, F511_14059, F511_21724, F511_03999,
F511_46745, F511_26152, F511_28776, F511_33400, F511_35104, F511_33386, F511_45045, F511_18586, F511_02868, F511_09056, F511_42744, F511_03818, F511_15164, F511_33531, F511_40423, F511_09180, F511_09811, F511_05544, F511_17423, F511_45815, F511_22781, F511_12313, F511_20730, F511_41967, F511_42364,
F511_43210, F511_39965, F511_37631, F511_27000, F511_11371, F511_29032, F511_43078, F511_08131, F511_27966, F511_38866, F511_32321, F511_23808, F511_05850, F511_37884, F511_03998, F511_15997, F511_44466, F511_18231, F511_08321, F511_44875, F511_08150, F511_38993, F511_08823, F511_27899, F511_46473,
F511_29235, F511_17477, F511_39128, F511_15807, F511_10867, F511_34284, F511_12179, F511_00597, F511_14035, F511_06483, F511_20743, F511_21964, F511_06981, F511_22848, F511_20281, F511_36948, F511_10086, F511_26518, F511_35485, F511_11024, F511_34337, F511_18964, F511_23682, F511_46480, F511_13750,
F511_44542, F511_27147, F511_20665, F511_07308, F511_37738, F511_29865, F511_35509, F511_44584, F511_12886, F511_36343, F511_32147, F511_42500, F511_08791, F511_16998, F511_10507, F511_41272, F511_31802, F511_46124, F511_24284, F511_15434, F511_24345, F511_10273, F511_46805, F511_47366, F511_41521,
F511_03404, F511_12972, F511_29662, F511_40777, F511_32711, F511_45205, F511_36539, F511_13935, F511_02649, F511_10013, F511_11129, F511_11280, F511_00983, F511_42436, F511_39219, F511_12125, F511_00625, F511_00298, F511_30551, F511_05019, F511_43427, F511_28978, F511_24231, F511_07306, F511_28901,
F511_01691, F511_16247, F511_06642, F511_42432, F511_03465, F511_02030, F511_25733, F511_01245, F511_24980, F511_02543, F511_42971, F511_07293, F511_42296, F511_27363, F511_12123, F511_08635, F511_45843, F511_21709, F511_25381, F511_40648, F511_26383, F511_45554, F511_33610, F511_25311, F511_39557,
F511_30679, F511_44949, F511_02695, F511_21003, F511_17844, F511_38078, F511_37602, F511_32111, F511_27289, F511_34959, F511_29484, F511_22802, F511_08555, F511_19170, F511_34855, F511_21533, F511_33359, F511_28633, F511_32717, F511_23589, F511_27256, F511_37912, F511_00459, F511_07074, F511_14799,
F511_26164, F511_41199, F511_18580, F511_29890, F511_17522, F511_43278, F511_45944, F511_04990, F511_29304, F511_02833, F511_16365, F511_03318, F511_31731, F511_07482, F511_29547, F511_12076, F511_23051, F511_32009, F511_39171, F511_34319, F511_22367, F511_43265, F511_45565, F511_12373, F511_38309,
F511_20238, F511_34921, F511_11225, F511_36196, F511_26290, F511_23549, F511_04707, F511_46427, F511_29003, F511_05258, F511_39850, F511_03273, F511_32046, F511_06090, F511_29149, F511_29267, F511_40562, F511_31373, F511_25794, F511_21743, F511_40594, F511_33665, F511_10995, F511_43742, F511_07574,
F511_15679, F511_36249, F511_01163, F511_43248, F511_06846, F511_28017, F511_24321, F511_16409, F511_08972, F511_46869, F511_40171, F511_34219, F511_31979, F511_10280, F511_46967, F511_12374, F511_10413, F511_22432, F511_27678, F511_34244, F511_03645, F511_00103, F511_37538, F511_31741, F511_43778,
F511_11700, F511_13316, F511_38556, F511_36003, F511_41882, F511_38975, F511_37610, F511_41330, F511_39256, F511_31935, F511_10770, F511_11017, F511_02068, F511_10958, F511_37978, F511_03051, F511_07168, F511_29838, F511_11899, F511_05287, F511_11712, F511_17624, F511_31259, F511_06468, F511_06256,
F511_17594, F511_26983, F511_36148, F511_16366, F511_26009, F511_37518, F511_20603, F511_11020, F511_39782, F511_37485, F511_46807, F511_08534, F511_37283, F511_44396, F511_26321, F511_17829, F511_07675, F511_17710, F511_35686, F511_43919, F511_38124, F511_45171, F511_01310, F511_44301, F511_05998,
F511_01631, F511_09699, F511_44165, F511_21612, F511_38846, F511_29891, F511_33967, F511_47276, F511_18338, F511_41428, F511_02854, F511_33838, F511_47613, F511_19689, F511_12243, F511_27760, F511_44758, F511_30809, F511_06032, F511_09023, F511_36721, F511_10672, F511_26099, F511_15155

Regulon: F511_06466 targets
